Pathway: Glycolysis / Gluconeogenesis - Sphingobacterium spiritivorum
KEGG pathway sspi00010
Organism: Sphingobacterium spiritivorum (Prokaryotes > Bacteria > Bacteroidota > Sphingobacterium)
Genes are placed on KEGG's reference pathway by orthology. The organism may not use every step.
Class: Metabolism > Carbohydrate metabolism

Glycolysis is the process of converting glucose into pyruvate and generating small amounts of ATP (energy) and NADH (reducing power). It is a central pathway that produces important precursor metabolites: six-carbon compounds of glucose-6P and fructose-6P and three-carbon compounds of glycerone-P, glyceraldehyde-3P, glycerate-3P, phosphoenolpyruvate, and pyruvate. Acetyl-CoA, another important precursor metabolite, is produced by oxidative decarboxylation of pyruvate. When the enzyme genes of this pathway are examined in completely sequenced genomes, the reaction steps of three-carbon compounds from glycerone-P to pyruvate form a conserved core module, which is found in almost all organisms and which sometimes contains operon structures in bacterial genomes. Gluconeogenesis is a synthesis pathway of glucose from noncarbohydrate precursors. It is essentially a reversal of glycolysis with minor variations of alternative paths.

Gluconeogenesis, oxaloacetate => fructose-6P (module M00003, complete in this genome)
1) Oxaloacetate => Phosphoenolpyruvate. ATP + Oxaloacetate <=> ADP + Phosphoenolpyruvate + CO2 (R00341, EC 4.1.1.49). Catalysed by phosphoenolpyruvate carboxykinase (ATP): pckA (I6J01_03415).
2) Phosphoenolpyruvate <=> 2-Phospho-D-glycerate. 2-Phospho-D-glycerate <=> Phosphoenolpyruvate + H2O (R00658, EC 4.2.1.11). Catalysed by enolase 1/2/3: eno (I6J01_01575).
3) 2-Phospho-D-glycerate <=> 3-Phospho-D-glycerate (R01518, EC 5.4.2.12). Catalysed by 2,3-bisphosphoglycerate-independent phosphoglycerate mutase: I6J01_14990.
4) 3-Phospho-D-glycerate <=> 3-Phospho-D-glyceroyl phosphate. ATP + 3-Phospho-D-glycerate <=> ADP + 3-Phospho-D-glyceroyl phosphate (R01512, EC 2.7.2.3). Catalysed by phosphoglycerate kinase: I6J01_12970.
5) 3-Phospho-D-glyceroyl phosphate <=> D-Glyceraldehyde 3-phosphate. D-Glyceraldehyde 3-phosphate + Orthophosphate + NAD+ <=> 3-Phospho-D-glyceroyl phosphate + NADH + H+ (R01061, EC 1.2.1.12). Catalysed by glyceraldehyde 3-phosphate dehydrogenase (phosphorylating): I6J01_09580, gap (I6J01_14450), gap (I6J01_15130).
6) D-Glyceraldehyde 3-phosphate <=> Glycerone phosphate (R01015, EC 5.3.1.1). Catalysed by triosephosphate isomerase (TIM): I6J01_18080.
7) Glycerone phosphate + D-Glyceraldehyde 3-phosphate <=> D-Fructose 1,6-bisphosphate. D-Fructose 1,6-bisphosphate <=> Glycerone phosphate + D-Glyceraldehyde 3-phosphate (R01068, EC 4.1.2.13). Catalysed by fructose-bisphosphate aldolase, class II: fbaA (I6J01_18350); fructose-bisphosphate aldolase, class I: I6J01_18910.
8) D-Fructose 1,6-bisphosphate => D-Fructose 6-phosphate. D-Fructose 1,6-bisphosphate + H2O <=> D-Fructose 6-phosphate + Orthophosphate (R00762, EC 3.1.3.11). Catalysed by fructose-1,6-bisphosphatase I: fbp (I6J01_11615).

Pyruvate oxidation, pyruvate => acetyl-CoA (module M00307, complete in this genome)
1) Pyruvate + Thiamin diphosphate => 2-(alpha-Hydroxyethyl)thiamine diphosphate. Pyruvate + Thiamin diphosphate <=> 2-(alpha-Hydroxyethyl)thiamine diphosphate + CO2 (R00014, EC 1.2.4.1). Catalysed by pyruvate dehydrogenase E1 component subunit alpha: pdhA (I6J01_10390); pyruvate dehydrogenase E1 component subunit beta: I6J01_08025.
2) 2-(alpha-Hydroxyethyl)thiamine diphosphate + Enzyme N6-(lipoyl)lysine <=> [Dihydrolipoyllysine-residue acetyltransferase] S-acetyldihydrolipoyllysine + Thiamin diphosphate (R03270, EC 1.2.4.1). Catalysed by pyruvate dehydrogenase E1 component subunit alpha: pdhA; pyruvate dehydrogenase E1 component subunit beta: I6J01_08025.
3) [Dihydrolipoyllysine-residue acetyltransferase] S-acetyldihydrolipoyllysine <=> Acetyl-CoA + Enzyme N6-(dihydrolipoyl)lysine. Acetyl-CoA + Enzyme N6-(dihydrolipoyl)lysine <=> CoA + [Dihydrolipoyllysine-residue acetyltransferase] S-acetyldihydrolipoyllysine (R02569, EC 2.3.1.12). Catalysed by pyruvate dehydrogenase E2 component (dihydrolipoyllysine-residue acetyltransferase): I6J01_10395.
* Alternative to steps 1-3: Pyruvate => Acetyl-CoA. Pyruvate + CoA + NAD+ <=> Acetyl-CoA + CO2 + NADH + H+ (R00209, EC 1.2.1.104). Catalysed by pyruvate dehydrogenase E1 component subunit alpha: pdhA; pyruvate dehydrogenase E1 component subunit beta: I6J01_08025; dihydrolipoyl dehydrogenase: lpdA (I6J01_11795), lpdA (I6J01_11810); pyruvate dehydrogenase E2 component (dihydrolipoyllysine-residue acetyltransferase): I6J01_10395.
4) Enzyme N6-(dihydrolipoyl)lysine <=> Enzyme N6-(lipoyl)lysine. Enzyme N6-(dihydrolipoyl)lysine + NAD+ <=> Enzyme N6-(lipoyl)lysine + NADH + H+ (R07618, EC 1.8.1.4). Catalysed by dihydrolipoyl dehydrogenase: lpdA.

Glycolysis (Embden-Meyerhof pathway), glucose => pyruvate (module M00001, partly present)
1) alpha-D-Glucose => alpha-D-Glucose 6-phosphate. Reaction R01786 or R02189 or R09085. No gene is listed for this step.
2) alpha-D-Glucose 6-phosphate <=> D-Fructose 6-phosphate (R13199, EC 5.3.1.9). Catalysed by glucose-6-phosphate isomerase: pgi (I6J01_07285).
3) D-Fructose 6-phosphate => D-Fructose 1,6-bisphosphate. ATP + D-Fructose 6-phosphate <=> ADP + D-Fructose 1,6-bisphosphate (R00756, EC 2.7.1.11). Catalysed by 6-phosphofructokinase 1: pfkA (I6J01_09080), pfkA (I6J01_14460).
4) D-Fructose 1,6-bisphosphate <=> Glycerone phosphate + D-Glyceraldehyde 3-phosphate. Reaction R01068 (fbaA, I6J01_18910), as in step 7 of module M00003.
5) Glycerone phosphate <=> D-Glyceraldehyde 3-phosphate. Reaction R01015 (I6J01_18080), as in step 6 of module M00003.
6) D-Glyceraldehyde 3-phosphate <=> 3-Phospho-D-glyceroyl phosphate. Reaction R01061 (I6J01_09580, gap), as in step 5 of module M00003.
7) 3-Phospho-D-glyceroyl phosphate <=> 3-Phospho-D-glycerate. Reaction R01512 (I6J01_12970), as in step 4 of module M00003.
8) 3-Phospho-D-glycerate <=> 2-Phospho-D-glycerate. Reaction R01518 (I6J01_14990), as in step 3 of module M00003.
9) 2-Phospho-D-glycerate <=> Phosphoenolpyruvate. Reaction R00658 (eno), as in step 2 of module M00003.
10) Phosphoenolpyruvate => Pyruvate. ATP + Pyruvate <=> ADP + Phosphoenolpyruvate (R00200, EC 2.7.1.40). Catalysed by pyruvate kinase: pyk (I6J01_10360).

Further reactions
* alpha-D-Glucose <=> beta-D-Glucose (R01602, EC 5.1.3.3). Catalysed by aldose 1-epimerase: I6J01_08525, I6J01_10900.
* alpha-D-Glucose 6-phosphate <=> beta-D-Glucose 6-phosphate (R02739, EC 5.3.1.9). Catalysed by glucose-6-phosphate isomerase: pgi.
* alpha-D-Glucose 6-phosphate <=> beta-D-Fructose 6-phosphate (R02740, EC 5.3.1.9). Catalysed by glucose-6-phosphate isomerase: pgi.
* D-Glyceraldehyde 3-phosphate => 3-Phospho-D-glycerate. D-Glyceraldehyde 3-phosphate + NADP+ + H2O <=> 3-Phospho-D-glycerate + NADPH + H+ (R01058, EC 1.2.1.9). Catalysed by glyceraldehyde-3-phosphate dehydrogenase (NADP+): I6J01_04605.
* Acetate => Acetyl-CoA. ATP + Acetate + CoA <=> AMP + Diphosphate + Acetyl-CoA (R00235, EC 6.2.1.1). Catalysed by acetyl-CoA synthetase: acs (I6J01_05425).
* Acetaldehyde <=> Acetate. Acetaldehyde + NAD+ + H2O <=> Acetate + NADH + H+ (R00710, EC 1.2.1.3). Catalysed by aldehyde dehydrogenase (NAD+): I6J01_08790.
* Acetaldehyde <=> Acetate. Acetaldehyde + NADP+ + H2O <=> Acetate + NADPH + H+ (R00711, EC 1.2.1.-). Catalysed by aldehyde dehydrogenase: I6J01_04950.
* Ethanol <=> Acetaldehyde. Ethanol + NADP+ <=> Acetaldehyde + NADPH + H+ (R00746, EC 1.1.1.2). Catalysed by alcohol dehydrogenase (NADP+): I6J01_01095.
* Ethanol <=> Acetaldehyde. Ethanol + NAD+ <=> Acetaldehyde + NADH + H+ (R00754, EC 1.1.1.1). Catalysed by alcohol dehydrogenase, propanol-preferring: adhP (I6J01_04955).
* D-Glucose 1-phosphate => alpha-D-Glucose. D-Glucose 1-phosphate + H2O <=> alpha-D-Glucose + Orthophosphate (R00947, EC 3.1.3.10). Catalysed by glucose-1-phosphatase: I6J01_19040.
* D-Glucose 1-phosphate <=> alpha-D-Glucose 6-phosphate (R00959, EC 5.4.2.2). Catalysed by phosphoglucomutase: I6J01_08410.

Compounds on the reference map, across all species
Pyruvate; Acetyl-CoA; D-Glucose; Acetate; Oxaloacetate; Thiamin diphosphate; Phosphoenolpyruvate; Acetaldehyde; D-Fructose 6-phosphate; D-Glucose 1-phosphate; Glycerone phosphate; D-Glyceraldehyde 3-phosphate; (S)-Lactate; 3-Phospho-D-glycerate; beta-D-Glucose; 3-Phospho-D-glyceroyl phosphate; alpha-D-Glucose; D-Fructose 1,6-bisphosphate; Ethanol; 2-Phospho-D-glycerate; alpha-D-Glucose 6-phosphate; 2,3-Bisphospho-D-glycerate; beta-D-Glucose 6-phosphate; Salicin; 2-(alpha-Hydroxyethyl)thiamine diphosphate; Arbutin; Arbutin 6-phosphate; Salicin 6-phosphate; Enzyme N6-(lipoyl)lysine; Enzyme N6-(dihydrolipoyl)lysine; [Dihydrolipoyllysine-residue acetyltransferase] S-acetyldihydrolipoyllysine

Modules complete in this genome
* Glycolysis, core module involving three-carbon compounds (M00002)
* Gluconeogenesis, oxaloacetate => fructose-6P (M00003)
* Pyruvate oxidation, pyruvate => acetyl-CoA (M00307)

Related pathways
* Citrate cycle (TCA cycle); Pentose phosphate pathway; Starch and sucrose metabolism; Pyruvate metabolism; Propanoate metabolism; Carbon fixation by Calvin cycle
